# Cytoskeleton organisation > cytoskeleton-plasma membrane-cell wall interface

Organism: Gossypium hirsutum
Source: MapMan bin assignment (PLAZA 5.0)

Cytoskeleton organisation > cytoskeleton-plasma membrane-cell wall interface > integrin-like protein (AT14a) (12):
- Gohir.A02G163200
- Gohir.A02G163366
- Gohir.A02G163500
- Gohir.A03G180000
- Gohir.A12G066100
- Gohir.A13G048400
- Gohir.D02G202990
- Gohir.D03G016700
- Gohir.D03G016900
- Gohir.D03G017100
- Gohir.D12G066500
- Gohir.D13G046800

Cytoskeleton organisation > cytoskeleton-plasma membrane-cell wall interface > microtubule - plasma membrane linkage regulator (IQD13) (6):
Gohir.D10G122800 Gohir.A10G144200 Gohir.D02G009900 Gohir.A09G213604 Gohir.D09G212100 Gohir.A02G009700

Identifier: 20.6
Parent bin: Cytoskeleton organisation
Child terms with annotated genes: Cytoskeleton organisation > cytoskeleton-plasma membrane-cell wall interface > integrin-like protein (AT14a) (12); Cytoskeleton organisation > cytoskeleton-plasma membrane-cell wall interface > microtubule - plasma membrane linkage regulator (IQD13) (6)
